Clusters of the STRING functional association network
Organism: Saccharomyces cerevisiae
Each line gives the genes, then the name.

SKT5, CHS3, CHS7, CHS1, BNI4 -> Chitosome, and Chitin biosynthetic process
CHS6, BCH2, CHS5, BCH1, BUD7 -> Exomer complex
FLC2, YDR444W, FLC3, YGL140C, ROG1, RRT6, DCW1, DFG5, MCK1, FLC1, YPR172W -> Mixed, incl. FAD transport, and Glycosyl hydrolase family 76
FLC2, YDR444W, DCW1, DFG5, FLC1 -> Glycosyl hydrolase family 76 , and FAD transport
FLC3, YGL140C, ROG1, RRT6, MCK1 -> Mixed, incl. Putative serine esterase (DUF676), and Brefeldin A-sensitivity protein 4
UTP20, ENP2, UTP13, UTP21, UTP14, PNO1, NAN1, NOC4 -> Mixed, incl. Pwp2p-containing subcomplex of 90S preribosome, and NUC153 domain
TIP1, YEL014C, HHY1, ZRG8, SLO1, FLO5, PRY2, NFG1, SRL1, SVS1 -> Mixed, incl. CAP domain, and Flocculin
TIP1, FLO5, PRY2, NFG1, SVS1 -> Mixed, incl. CAP domain, and Flocculin
YEL014C, HHY1, ZRG8, SLO1, SRL1 -> Mixed, incl. Cell surface, and Cellular bud tip
HMS2, YJR149W, EMA19, YMR253C, TOS6, CSI2 -> Mixed, incl. EamA domain, and Heat shock factor
PDR3, FLR1, QDR3, PCA1, ADP1, YDL086W, YDL199C, SNQ2, YDR061W, CIN10, PDR15, YFL040W, PDR1, YGL114W, AZR1, YOR1, VMR1, YHK8, STB5, PDR11, AVT7, QDR1, QDR2, GEF1, KCH1, TPO5, NFT1, YKR104W, GEX2, BPT1, TPO1, YBT1, MDL1, PDR8, WAR1, ATR1, ATR2, AQR1, BOR1, HXT14, YNR021W, HOL1, PDR18, HXT11, PDR5, YRR1, YRM1, TPO4, PDR10, PDR12, SAM3, SGE1 -> Mixed, incl. ABC transporter-like, ATP-binding domain, and Major facilitator superfamily
PDR3, FLR1, QDR3, ADP1, SNQ2, YDR061W, PDR15, PDR1, AZR1, YOR1, VMR1, YHK8, STB5, PDR11, QDR1, QDR2, NFT1, YKR104W, GEX2, BPT1, TPO1, YBT1, MDL1, PDR8, WAR1, ATR1, ATR2, AQR1, HXT14, HOL1, PDR18, HXT11, PDR5, YRR1, YRM1, TPO4, PDR10, PDR12, SGE1 -> ABC-type transporter activity, and Major facilitator superfamily
PDR3, FLR1, QDR3, SNQ2, PDR15, PDR1, AZR1, YOR1, YHK8, STB5, QDR1, QDR2, GEX2, TPO1, PDR8, WAR1, ATR1, ATR2, AQR1, HXT14, HOL1, HXT11, PDR5, YRR1, YRM1, TPO4, PDR10, PDR12, SGE1 -> Mixed, incl. Xenobiotic transport, and Efflux transmembrane transporter activity
PDR3, SNQ2, PDR15, PDR1, YOR1, STB5, PDR8, WAR1, HXT14, HXT11, PDR5, YRR1, YRM1, PDR10, PDR12 -> Mixed, incl. ABC-transporter N-terminal, and Regulation of cellular response to drug
PDR3, SNQ2, PDR15, PDR1, YOR1, HXT14, HXT11, PDR5, YRR1, PDR10 -> Pleiotropic drug resistance protein PDR/CDR, and Regulation of cellular response to drug
PDR3, SNQ2, PDR1, YOR1, PDR5 -> ABC-type xenobiotic transporter activity, and Regulation of cellular response to drug
FLR1, QDR3, AZR1, YHK8, QDR1, QDR2, GEX2, TPO1, ATR1, ATR2, AQR1, HOL1 -> Efflux transmembrane transporter activity, and Alcohol transmembrane transporter activity
FLR1, QDR1, ATR1, AQR1, HOL1 -> Efflux transmembrane transporter activity, and Alcohol transmembrane transporter activity
ADP1, YDR061W, VMR1, PDR11, NFT1, YKR104W, BPT1, YBT1, MDL1, PDR18 -> ABC-type transporter activity
PDR11, NFT1, YKR104W, YBT1, PDR18 -> Paracetamol ADME, and CDR ABC transporter
YDL086W, YDL199C, CIN10, YFL040W, YGL114W, AVT7, GEF1, KCH1, TPO5, BOR1, SAM3 -> Mixed, incl. Myo-inositol transport, and Polyamine transmembrane transport
YDL199C, CIN10, YFL040W, AVT7, KCH1 -> Myo-inositol transport, and Fungal potassium channel
YRO2, STP4, YDR222W, COM2, TPO2, YLR297W, YGP1, HRK1, HAA1, TPO3, TDA6 -> Mixed, incl. Spermine transmembrane transport, and Copper-Fist
YRO2, TPO2, YGP1, HRK1, HAA1, TPO3 -> Mixed, incl. Spermine transmembrane transport, and Copper-Fist
SAS10, BFR2, FCF1, LCP5, UTP11, FCF2 -> Mixed, incl. Sas10/Utp3/C1D, and rRNA-processing protein Fcf1/Utp23
YDR109C, YCF1, AQY3, ASK10, YHI9, FPS1, AQY2, YLL053C, DPI35, RGC1, ARR1, ARR2, ARR3 -> Mixed, incl. Water transport, and Arsenical resistance
YCF1, ASK10, FPS1, RGC1, ARR1, ARR2, ARR3 -> Arsenical resistance, and Channel regulator activity
YDR109C, AQY3, YHI9, AQY2, YLL053C, DPI35 -> Water transport, and D-ribulokinase activity
SEF1, VHC1, SUL1, DET1, ATO3, SPP41, SDD1, MCO32, YGR067C, YGR117C, VSB1, YHL008C, DAS1, TDA4, RSF2, PGU1, YKL063C, YLR001C, SUL2, STP3, VRL1, YML003W, TDA9, SDD2, TDA1, YOL036W, YOL075C, SDD3, YOR282W, YOR365C, YOR389W, FEX1, YOR392W, YPR003C, CMR3, SDD4, YPR148C -> Mixed, incl. Inorganic anion transmembrane transport, and Zinc finger C2H2 superfamily
SEF1, ATO3, SPP41, SDD1, MCO32, YGR067C, YGR117C, DAS1, TDA4, RSF2, YKL063C, YLR001C, STP3, TDA9, SDD2, TDA1, YOL036W, YOL075C, SDD3, YOR365C, YOR389W, FEX1, YOR392W, CMR3, SDD4, YPR148C -> Mixed, incl. Zinc finger C2H2 superfamily, and FAS1 domain
SEF1, ATO3, SPP41, MCO32, YGR117C, DAS1, TDA4, RSF2, YKL063C, YLR001C, STP3, TDA9, TDA1, YOL036W, YOL075C, YOR365C, YOR389W, FEX1, YOR392W, YPR148C -> Mixed, incl. Zinc finger C2H2 superfamily, and FAS1 domain
ATO3, SPP41, MCO32, YGR117C, DAS1, TDA4, YKL063C, TDA9, TDA1, YOL036W, YOL075C, YPR148C -> Mostly uncharacterized, incl. BAR domain-containing family, and Acetate transmembrane transport
DAS1, TDA4, TDA9, TDA1, YOL036W, YOL075C -> Mixed, incl. Acetate biosynthetic process, and TRAM/LAG1/CLN8 homology domain
SDD1, YGR067C, SDD2, SDD3, CMR3, SDD4 -> Mixed, incl. Peptidase M16, C-terminal, and Fungal specific transcription factor domain
VHC1, SUL1, DET1, VSB1, YHL008C, PGU1, SUL2, VRL1, YML003W, YOR282W, YPR003C -> Mixed, incl. STAS domain, and Tubular endosome
SUL1, VSB1, PGU1, SUL2, VRL1, YML003W -> STAS domain, and Tubular endosome
UGA2, TAT1, DUR1,2, AGP1, UGA3, UGA4, SHR3, BAP3, SSY1, STP1, GNP1, YDR509W, GLN3, GAT1, PTR3, UGA1, MEP1, HIP1, DUR3, STP2, DAL81, DAL1, DAL4, DAL2, DCG1, DAL3, GZF3, SSY5, OPT1, DAL5, DAL80, PTR2, GAD1, MEP2, URE2, DAL82, PUT4, CUP9, DIP5, MEP3, OPT2 -> Mixed, incl. Regulation of nitrogen utilization, and Amino acid permease, fungi
UGA2, DUR1,2, UGA3, UGA4, GLN3, GAT1, UGA1, MEP1, DUR3, DAL81, DAL1, DAL4, DAL2, DCG1, DAL3, GZF3, DAL5, DAL80, GAD1, MEP2, URE2, DAL82, PUT4, DIP5, MEP3 -> Mixed, incl. Regulation of nitrogen utilization, and Allantoin metabolic process
UGA2, DUR1,2, UGA3, UGA4, UGA1, DUR3, DAL81, DAL1, DAL4, DAL2, DCG1, DAL3, DAL5, DAL80, GAD1, DAL82, PUT4 -> Mixed, incl. Allantoin metabolic process, and Gamma-aminobutyric acid catabolic process
DUR1,2, DAL81, DAL1, DAL2, DAL3, DAL80, DAL82 -> Allantoin degradation, and Nitrogen catabolite regulation of transcription
